L-alanine degradation via transaminase pathway in Oryza punctata

Class: Amino-acid degradation. Proteins placed by automatic annotation (unreviewed entries).

Sub-pathway: pyruvate from L-alanine
Step 1 of 1: alanine transaminase (EC 2.6.1.2). Genes: OPUNC03G05920 (A0A0E0K9Q8), OPUNC07G20930 (A0A0E0LNE0), OPUNC10G07340 (A0A0E0M777)
  L-alanine + 2-oxoglutarate = pyruvate + L-glutamate [RHEA:19453]
Step 1 of 1: alanine--glyoxylate transaminase (EC 2.6.1.44); glycine transaminase (EC 2.6.1.4). Genes: OPUNC07G00440 (A0A0E0LG62)
  glyoxylate + L-alanine = glycine + pyruvate [RHEA:24248]
  glycine + 2-oxoglutarate = glyoxylate + L-glutamate [RHEA:14089]

Not placed at a step:
Other members. Genes: OPUNC09G09830 (A0A0E0M1K6), OPUNC10G07340 (A0A0E0M778), OPUNC10G07350 (A0A0E0M779)
